Organism: Rhodnius prolixus. Proteins placed by automatic annotation (unreviewed entries).

Member: protein xylosyltransferase (EC 2.4.2.26). Genes: RPRC005751 (T1HNX7)
  L-seryl-[protein] + UDP-alpha-D-xylose = 3-O-(beta-D-xylosyl)-L-seryl-[protein] + UDP + H(+) [RHEA:50192]

Pathway: chondroitin sulfate biosynthesis (glycan metabolism) in Rhodnius prolixus.
